EMBL GEMs Altererythrobacter epoxidivorans CGMCC 1 7731, a genome-scale metabolic model of Altererythrobacter epoxidivorans CGMCC 1 7731: subsystems with one or two reactions
The model file names no subsystems; reactions are grouped by the subsystem or pathway that their identifiers have in BiGG, VMH, KEGG or MetaCyc, so a group may be only a fragment of its pathway.

Ubiquinone and other terpenoid-quinone biosynthesis
1. 2 succinyl 6 hydroxy 2 4 cyclohexadiene 1 carboxylate synthase, EC 2.2.1.9, 2.5.1.64, 4.1.1.71
   2-Oxoglutarate + H+ + Isochorismate -> 2-Succinyl-6-hydroxy-2,4-cyclohexadiene-1-carboxylate + CO2 + Pyruvate  (cytosol)

Benzoate degradation
1. 3-oxoadipyl-CoA thiolase, EC 2.3.1.174
   CoA + 3-Oxoadipyl-CoA -> Acetyl-CoA + Succinyl-CoA  (cytosol)
   Genes: WP_061925932.1 or WP_061926691.1

Urea cycle and metabolism of amino groups
1. 4-Aminobutyraldehyde:NAD+ oxidoreductase, EC 1.2.1.3
   4-Aminobutanal + H2O + NADP+ -> 4-Aminobutanoate + 2 H+ + NADPH  (cytosol)
   Genes: WP_061926637.1

Vitamins & Cofactor Biosynthesis
1. [acyl-carrier-protein] phosphodiesterase, EC 3.1.4.14
   Acyl carrier protein + H2O -> Apoprotein + H+ + Pantetheine 4'-phosphate  (cytosol)
   Genes: WP_061927850.1

Propanoate metabolism
1. Acetyl-CoA synthase (propionate), EC 6.2.1.17
   ATP + CoA + Propionate (n-C3:0) -> AMP + Propanoyl-CoA + Diphosphate  (cytosol)
   Genes: WP_061922381.1
2. (S)-Methylmalonate semialdehyde:NAD+ oxidoreductase (CoA-propanoylating), EC 1.2.1.27
   CoA + NAD+ + (S)-Methylmalonate semialdehyde -> CO2 + NADH + Propanoyl-CoA  (cytosol)

Nucleotides
1. Adenylate kinase (d form)
   DAMP + DATP <-> 2 DADP  (cytosol)
   Genes: WP_061924862.1
2. Sulfate adenylyltransferase, EC 2.7.7.4
   ATP + H+ + Sulfate -> Adenosine 5'-phosphosulfate + Diphosphate  (cytosol)
   Genes: WP_061923228.1 and WP_061923231.1

Coenzymes and prosthetic groups
1. 4 amino 5 hydroxymethyl 2 methylpyrimidine synthetase
   5-amino-1-(5-phospho-D-ribosyl)imidazole + H2O -> 4-Amino-5-hydroxymethyl-2-methylpyrimidine + Glycolaldehyde + 0.5 O2 + Phosphate  (cytosol)
   Genes: WP_061922087.1

Glycerolipid metabolism
1. Alcohol dehydrogenase  glycerol  NADP, EC 1.1.1.72
   D-Glyceraldehyde + H+ + NADPH -> Glycerol + NADP+  (cytosol)
   Genes: WP_061922707.1
2. D-Glyceraldehyde dehydrogenase, EC 1.2.1.3
   D-Glyceraldehyde + H2O + NAD+ -> (R)-Glycerate + 2 H+ + NADH  (cytosol)
   Genes: WP_061926527.1 or WP_061926637.1

1 2 Propanediol Catabolism
1. Alcohol dehydrogenase Propanal, EC 1.1.1.202
   H+ + NADH + Propanal <-> NAD+ + 1-Propanol  (cytosol)
2. Methylmalonate-semialdehyde dehydrogenase (propanol), EC 1.2.1.87
   CoA + NAD+ + Propanal <-> H+ + NADH + Propanoyl-CoA  (cytosol)
   Genes: WP_061921503.1

Redox Metabolism
1. Peroxidase (multiple substrates), EC 1.11.1.7
   Hydrogen peroxide + Methanol -> Formaldehyde + 2 H2O  (cytosol)
   Genes: WP_061921770.1
2. Aldehyde dehydrogenase  formaldehyde  NAD, EC 1.2.1.46
   Formaldehyde + H2O + NAD+ -> Formate + 2 H+ + NADH  (cytosol)
   Genes: WP_061926248.1 or WP_061926527.1

Sulfur metabolism
1. Aminoacetaldehyde oxidation
   Aminoacetaldehyde + H2O + NAD+ -> Glycine + 2 H+ + NADH  (cytosol)
   Genes: WP_061926637.1
2. Adenosine 5'-phosphosulfate reductase;, EC 1.8.4.10
   Adenosine 5'-phosphosulfate + Reduced thioredoxin -> AMP + 2 H+ + Sulfite + Oxidized thioredoxin  (cytosol)
   Genes: WP_061925705.1

Ubiquinone Biosynthesis
1. S-adenosylmethione:2-demthylmenaquinone methyltransferase (menaquinone 8)
   2-Demethylmenaquinone 8 + S-Adenosyl-L-methionine + H+ -> S-Adenosyl-L-homocysteine + Menaquinol 8  (cytosol)
   Genes: WP_061927538.1

Glycine, serine and threonine metabolism
1. Betaine-aldehyde dehydrogenase, EC 1.2.1.8
   Betaine aldehyde + H2O + NAD+ -> Glycine betaine + 2 H+ + NADH  (cytosol)
   Genes: WP_061926527.1

Alternate Carbon and Nitrogen source, Amines and Polyamines Metabolism
1. Betaine-aldehyde dehydrogenase, EC 1.2.1.8
   Betaine aldehyde + H2O + NADP+ -> Glycine betaine + 2 H+ + NADPH  (cytosol)
   Genes: WP_061926527.1

Aromatic Compounds Degradation, Toluene Pathway
1. Catechol 2 3 dioxygenase, EC 1.13.11.2
   O2 + Catechol -> 2-Hydroxymuconate semialdehyde  (cytosol)
   Genes: WP_061926368.1
2. 2 hydroxymuconic semi aldehyde, EC 3.7.1.9
   H2O + 2-Hydroxymuconate semialdehyde -> Formate + 2 H+ + 2-Oxopent-4-enoate  (cytosol)
   Genes: WP_083440035.1

Other Amino Acid Metabolism
1. Choline dehydrogenase, EC 1.1.1.1
   Choline + NAD+ -> Betaine aldehyde + H+ + NADH  (cytosol)
   Genes: WP_061926220.1 or WP_061927248.1

Pyrimidine metabolism
1. DCTP deaminase, EC 3.5.4.13
   CTP + H+ + H2O -> Ammonium + UTP  (cytosol)
   Genes: WP_061926535.1

Folate biosynthesis
1. Dihydroneopterin aldolase
   Dihydroneopterin -> Glycolaldehyde + 2 Amino 4 hydroxy 6 hydroxymethyl 7 8 dihydropteridine  (cytosol)
2. Dihydropteroate synthase
   4-Aminobenzoate + 2 Amino 4 hydroxy 6 hydroxymethyl 7 8 dihydropteridine -> Dihydropteroate + H2O  (cytosol)
   Genes: WP_061925453.1

Riboflavin metabolism
1. GTP cyclohydrolase II
   GTP + 3 H2O -> Formate + 2 H+ + Diphosphate + 2 5 Diamino 6 hydroxy 4 5 phosphoribosylamino pyrimidine  (cytosol)
   Genes: WP_061923760.1 or WP_083440237.1
2. Diaminohydroxyphosphoribosylaminopyrimidine deaminase
   H+ + H2O + 2 5 Diamino 6 hydroxy 4 5 phosphoribosylamino pyrimidine -> 5-Amino-6-(5'-phosphoribosylamino)uracil + Ammonium  (cytosol)
   Genes: WP_083440230.1

Fructose and mannose metabolism
1. D Fructose 1 phosphate D glyceraldehyde 3 phosphate lyase, EC 4.1.2.13
   D-Fructose 1-phosphate <-> Dihydroxyacetone phosphate + D-Glyceraldehyde  (cytosol)
2. Mannose 1 phosphate guanylyltransferase, EC 2.7.7.13
   GTP + H+ + D-Mannose 1-phosphate -> GDP-D-mannose + Diphosphate  (cytosol)
   Genes: WP_061923429.1

Respiratory chain
1. FRDO, EC 1.18.1.2
   NADP+ + Reduced ferredoxin <-> H+ + NADPH + Oxidized ferredoxin  (cytosol)
   Genes: WP_061924383.1 and WP_061924387.1

Putative Transporters
1. 4-aminobutyrate/glutamate antiport
   4-Aminobutanoate [cytosol] + L-Glutamate [extracellular space] <-> L-Glutamate [cytosol] + 4-Aminobutanoate [extracellular space]

Glyoxylate and dicarboxylate metabolism
1. Glyoxylate oxidase
   Glyoxylate + H2O + NAD+ -> 2 H+ + NADH + Oxalate  (cytosol)
   Genes: WP_061926527.1 or WP_061926637.1
2. Serine-glyoxilate aminotransferase, EC 2.6.1.45
   Glyoxylate + L-Serine <-> Glycine + Hydroxypyruvate  (cytosol)

Glyoxylate Metabolism
1. Glycerate kinase, EC 2.7.1.31
   ATP + (R)-Glycerate -> 3-Phospho-D-glycerate + ADP + H+  (cytosol)

Calvin cycle/Pentose phosphate pathway
1. Glyoxalase I; Ni-dependent, EC 4.4.1.5
   (R)-S-Lactoylglutathione <-> Reduced glutathione + Methylglyoxal  (cytosol)

Glutathione metabolism
1. Glutathione peridoxase, EC 1.11.1.9
   2 Reduced glutathione + Hydrogen peroxide -> Oxidized glutathione + 2 H2O  (cytosol)
   Genes: WP_061924357.1

Energy Metabolism
1. Ferredoxin NADPH linked hydrogenase
   2 H2 + NADP+ + Ferredoxin (oxidized form 4:2) <-> 3 H+ + NADPH + Ferredoxin (reduced form 4:2)  (cytosol)
2. NADH dehydrogenase
   3 H+ [cytosol] + NADH [cytosol] + Ubiquinone [cytosol] -> NAD+ [cytosol] + 2 H+ [extracellular space] + Ubiquinol [cytosol]
   Genes: WP_061926956.1

Laminarine Metabolism
1. Laminarinase (extracellular)
   14 H2O + Laminarin (n=30 repeat units, beta -1,3 glc) -> 15 Laminaribiose  (extracellular space)
   Genes: WP_061922234.1

Polyprenyl Metabolism
1. 2C-methyl-D-erythritol 2,4 cyclodiphosphate dehydratase
   2-C-methyl-D-erythritol 2,4-cyclodiphosphate + H+ -> 1-hydroxy-2-methyl-2-(E)-butenyl 4-diphosphate + H2O  (cytosol)
   Genes: WP_061921823.1

Inositol phosphate metabolism
1. Myo Inositol 1 phosphate synthase, EC 5.5.1.4
   D-Glucose 6-phosphate -> 1D-myo-Inositol 1-phosphate  (cytosol)

Inositol Metabolism
1. Methylmalonate-semialdehyde dehydrogenase (malonic semialdehyde), EC 1.2.1.27
   CoA + Malonate semialdehyde + NAD+ -> Acetyl-CoA + CO2 + NADH  (cytosol)
   Genes: WP_061921503.1

NAD Metabolism
1. Nicotinate-mononucleotide adenylyltransferase, EC 6.3.5.1
   ATP + Deamino-NAD+ + L-Glutamine + H2O -> AMP + L-Glutamate + H+ + NAD+ + Diphosphate  (cytosol)
   Genes: WP_061927832.1

Other
1. Ammomnium proton dissociation
   H+ + Ammonia <-> Ammonium  (cytosol)
   Genes: none (spontaneous)

Biomass and maintenance functions
1. Nucleoside-triphosphatase (ATP), EC 3.6.4.9
   ATP + H2O -> ADP + H+ + Phosphate  (cytosol)
   Genes: WP_061923916.1 or WP_061927391.1
2. ATP maintenance requirement, EC 3.6.1.15, 3.6.1.3, 3.6.1.5
   ATP + H2O -> ADP + H+ + Phosphate  (cytosol)
   Genes: none (spontaneous)

Respiration
1. Polyphosphate kinase
   ATP + Diphosphate -> ADP + Inorganic triphosphate  (cytosol)
   Genes: WP_061925358.1 or WP_061926695.1
2. Polyphosphate kinase
   ATP + Phosphate -> ADP + Diphosphate  (cytosol)
   Genes: WP_061926695.1

Pentose and glucuronate interconversions
1. Ribitol transport in via proton symporter
   H+ [extracellular space] + Ribitol [extracellular space] -> H+ [cytosol] + Ribitol [cytosol]
2. Ribitol dehydrogenase, EC 1.1.1.56
   NAD+ + Ribitol <-> H+ + NADH + D-Ribulose  (cytosol)
   Genes: WP_061922421.1

Oxidoreduction of electron transfer metabolites
1. Succinyl-coA reductase (NADPH), EC 1.2.1.76
   H+ + NADPH + Succinyl-CoA <-> CoA + NADP+ + Succinic semialdehyde  (cytosol)
   Genes: WP_061927692.1

SUCC transport
1. Succinate transport via ABC system
   ATP [cytosol] + H2O [cytosol] + Succinate [extracellular space] -> ADP [cytosol] + H+ [cytosol] + Phosphate [cytosol] + Succinate [cytosol]
   Genes: WP_061927591.1

Cofactor and Prosthetic Group Metabolism
1. Hydrogen peroxide reductase (thioredoxin), EC 1.11.1.16
   Hydrogen peroxide + Reduced thioredoxin -> 2 H2O + Oxidized thioredoxin  (cytosol)
   Genes: (WP_061922943.1 and WP_061926759.1) or (WP_061923437.1 and WP_061926759.1)

Thiamine metabolism
1. Thiaminase, EC 3.5.99.2
   H2O + Thiamin -> 4-Amino-5-hydroxymethyl-2-methylpyrimidine + 4-Methyl-5-(2-hydroxyethyl)-thiazole + H+  (cytosol)